Organism: Streptomyces qinzhouensis. Proteins placed by automatic annotation (unreviewed entries).

Sub-pathway: NH(3) and pyruvate from L-alanine
Step 1 of 1: alanine dehydrogenase (EC 1.4.1.1). Genes: ald (FQU76_05550, A0A5B8ISW4)
  L-alanine + NAD(+) + H2O = pyruvate + NH4(+) + NADH + H(+) [RHEA:18405]

Pathway: L-alanine degradation via dehydrogenase pathway (amino-acid degradation) in Streptomyces qinzhouensis.
